Organism: Capsicum annuum
Source: MapMan bin assignment (PLAZA 5.0)

Genes assigned to this bin (8):
CAN.G170.32, CAN.G1943.4, CAN.G575.21, CAN.G575.23, CAN.G647.35, CAN.G72.1, CAN.G756.1, CAN.G756.3

MapMan bin: Cell wall organisation > cutin and suberin > cuticular lipid formation > alkane-forming pathway > CER1-CER3 alkane-forming complex > aldehyde decarbonylase component CER1
Identifier: 21.9.1.7.1.1
Parent bin: Cell wall organisation > cutin and suberin > cuticular lipid formation > alkane-forming pathway > CER1-CER3 alkane-forming complex
